L-lysine degradation via saccharopine pathway in Hyphomonas hirschiana VP5

Class: Amino-acid degradation. Proteins placed by automatic annotation (unreviewed entries).

Sub-pathway: glutaryl-CoA from L-lysine
Step 6 of 6: dihydrolipoyllysine-residue succinyltransferase (EC 2.3.1.61). Genes: HHI_04955 (A0A059FXY7)
  N(6)-[(R)-dihydrolipoyl]-L-lysyl-[protein] + succinyl-CoA = N(6)-[(R)-S(8)-succinyldihydrolipoyl]-L-lysyl-[protein] + CoA [RHEA:15213]
